One subsystem of EMBL GEMs Helicobacter bizzozeronii CIII 1, a genome-scale metabolic model of Helicobacter bizzozeronii CIII 1: 3 reactions and 3 genes.
The model file names no subsystems; reactions are grouped by the subsystem or pathway that their identifiers have in BiGG, VMH, KEGG or MetaCyc, so a group may be only a fragment of its pathway.

1. ACP1 FMN, EC 3.1.3.2
   FMN + H2O -> Phosphate + Riboflavin  (cytosol)
   Genes: surE [WP_006016388_1]

2. GTP cyclohydrolase II
   GTP + 3 H2O -> Formate + 2 H+ + Diphosphate + 2 5 Diamino 6 hydroxy 4 5 phosphoribosylamino pyrimidine  (cytosol)
   Genes: WP_013890153.1

3. Diaminohydroxyphosphoribosylaminopyrimidine deaminase
   H+ + H2O + 2 5 Diamino 6 hydroxy 4 5 phosphoribosylamino pyrimidine -> 5-Amino-6-(5'-phosphoribosylamino)uracil + Ammonium  (cytosol)
   Genes: WP_013890824.1

Genes: surE, WP_013890824.1, WP_013890153.1

Subsystem: Riboflavin metabolism